Pathway: Ascorbate and aldarate metabolism - Ochrobactrum sp. MT180101
KEGG pathway ocr00053
Organism: Ochrobactrum sp. MT180101 (Prokaryotes > Bacteria > Alphaproteobacteria > Ochrobactrum)
Projected from a reference pathway through KEGG orthologs, so not all of it need apply to this organism.
Class: Metabolism > Carbohydrate metabolism

UDP-GlcA/GalA biosynthesis, UDP-Glc => UDP-GlcA => UDP-GalA (module M00999, complete in this genome):
1) UDP-glucose => UDP-glucuronate. UDP-glucose + H2O + 2 NAD+ <=> UDP-glucuronate + 2 NADH + 2 H+ (R00286, EC 1.1.1.22). Catalysed by UDPglucose 6-dehydrogenase: HGK82_07745, HGK82_15195.
2) UDP-glucuronate <=> UDP-D-galacturonate (R01385, EC 5.1.3.6). Catalysed by UDP-glucuronate 4-epimerase: HGK82_02320.

Further reactions:
  L-Gulonate <=> L-Gulono-1,4-lactone. L-Gulono-1,4-lactone + H2O <=> L-Gulonate (R02933, EC 3.1.1.17). Catalysed by gluconolactonase: HGK82_22020.
  L-Galactose => L-Galactono-1,4-lactone. L-Galactose + NAD+ <=> L-Galactono-1,4-lactone + NADH + H+ (R07675, EC 1.1.1.122). Catalysed by D-threo-aldose 1-dehydrogenase: HGK82_01065.
  D-Glucuronolactone <=> D-Glucarate. D-Glucuronolactone + NAD+ + 2 H2O <=> D-Glucarate + NADH + H+ (R02957, EC 1.2.1.3). Catalysed by aldehyde dehydrogenase (NAD+): HGK82_09560, HGK82_17245, HGK82_21380, HGK82_24205.
  2,5-Dioxopentanoate <=> 2-Oxoglutarate. 2,5-Dioxopentanoate + NADP+ + H2O <=> 2-Oxoglutarate + NADPH + H+ (R00264, EC 1.2.1.3). Catalysed by aldehyde dehydrogenase (NAD+): HGK82_09560, HGK82_17245, HGK82_21380, HGK82_24205.
  D-Galacturonate => D-Galactaro-1,5-lactone. D-Galacturonate + NAD+ <=> D-Galactaro-1,5-lactone + NADH + H+ (R10841, EC 1.1.1.203). Catalysed by uronate dehydrogenase: HGK82_19515.
  3-Dehydro-L-gulonate => 3-Dehydro-L-gulonate 6-phosphate. 3-Dehydro-L-gulonate + ATP <=> 3-Dehydro-L-gulonate 6-phosphate + ADP (R07127, EC 2.7.1.53). Catalysed by L-xylulokinase: HGK82_17685, HGK82_18520.

Modules complete in this genome:
  UDP-GlcA/GalA biosynthesis, UDP-Glc => UDP-GlcA => UDP-GalA (M00999)
